A KEGG organism pathway
Organism: Pseudomonas hygromyciniae (Prokaryotes > Bacteria > other Gammaproteobacteria > Pseudomonas)
Derived from the reference map by orthology, which does not show that the pathway is active here.
Only part of this genome's gene assignments is listed here.

[Reactions]
4-Chlorocatechol => 3-Chloro-cis,cis-muconate. 4-Chlorocatechol + Oxygen <=> 3-Chloro-cis,cis-muconate (R04258, EC 1.13.11.1). Catalysed by catechol 1,2-dioxygenase: catA (JTY93_03325).
Tetrachlorocatechol => Tetrachloro-cis,cis-muconate. Tetrachlorocatechol + Oxygen <=> Tetrachloro-cis,cis-muconate (R09134, EC 1.13.11.1). Catalysed by catechol 1,2-dioxygenase: catA.

This pathway is Chlorocyclohexane and chlorobenzene degradation - Pseudomonas hygromyciniae.
KEGG pathway phyg00361
Class: Metabolism > Xenobiotics biodegradation and metabolism
